Streptomycin biosynthesis in Desulfotomaculum kuznetsovii (strain DSM 6115 / VKM B-1805 / 17)
Subsystem of Path2Models BMID000000140952, a genome-scale metabolic model of Desulfotomaculum kuznetsovii (strain DSM 6115 / VKM B-1805 / 17). It holds 5 reactions and 9 genes.
The model assigns no subsystems; reactions are grouped by the KEGG pathway of their KEGG reaction, so a group may be only a fragment of its pathway. Arrows are two-way because the pipeline did not curate directions.

- H(+) + beta-D-glucose 6-phosphate(2-) + ADP ⇌ ATP + D-glucopyranose in the intracellular. ATP:D-glucose 6-phosphotransferase (EC 2.7.1.1, 2.7.1.2), encoded by Desku_3303. KEGG R00299.
- H(+) + dTDP-4-dehydro-6-deoxy-L-mannose(2-) + NADPH ⇌ NADP(+) + dTDP-6-deoxy-beta-L-mannose in the intracellular. dTDP-6-deoxy-L-talose:NADP+ 4-oxidoreductase (EC 1.1.1.133, 1.1.1.134), encoded by Desku_0718 or MetaCyc_GHV4_742_MONOMER. KEGG R02776, R02777.
- dTDP-4-dehydro-6-deoxy-L-mannose(2-) ⇌ dTDP-4-dehydro-6-deoxy-alpha-D-glucose in the intracellular. dTDP-4-dehydro-6-deoxy-D-glucose 3,5-epimerase (EC 5.1.3.13), encoded by Desku_0717 or MetaCyc_GHV4_741_MONOMER. KEGG R06514.
- H2O + dTDP-4-dehydro-6-deoxy-alpha-D-glucose ⇌ dTDP-alpha-D-glucose in the intracellular. dTDPglucose 4,6-hydro-lyase (EC 4.2.1.46), encoded by Desku_0719 or MetaCyc_GHV4_743_MONOMER. KEGG R06513.
- H(+) + diphosphate(3-) + dTDP-alpha-D-glucose ⇌ H(+) + dTTP(3-) + alpha-D-glucose 1-phosphate(2-) in the intracellular. dTTP:alpha-D-glucose-1-phosphate thymidylyltransferase (EC 2.7.7.24, 2.7.7.33), encoded by Desku_0716 or MetaCyc_GHV4_740_MONOMER. KEGG R02328.